Bacillus subtilis SRCM103881
============================

Carbohydrate-active enzymes of this genome, by CAZy family (locus or protein name [GenBank protein]).
Taxonomy ID: 1423
Lineage: cellular organisms; Bacteria; Bacillati; Bacillota; Bacilli; Caryophanales; Bacillaceae; Bacillus; group; Bacillus subtilis
Glycoside Hydrolases (GH) in 49 proteins; GlycosylTransferases (GT) in 47 proteins; Polysaccharide Lyases (PL) in 7 proteins; Carbohydrate Esterases (CE) in 11 proteins; Carbohydrate-Binding Modules (CBM) in 25 proteins

GH1 (3): EQI56_01950 [QAR82133.1]; EQI56_03180 [QAR82350.1]; EQI56_20655 [QAR85562.1]
GH3 (1): EQI56_01060 [QAR81972.1]
GH4 (4): EQI56_15740 [QAR84671.1]; EQI56_04340 [QAR82563.1]; EQI56_03830 [QAR82466.1]; EQI56_20305 [QAR85499.1]
GH5+CBM3 (1): EQI56_09700 [QAR83559.1]
GH11 (1): EQI56_10115 [QAR83634.1]
GH13 (4): EQI56_04160 (TreC) [QAR82528.1]; EQI56_01650 [QAR82078.1]; EQI56_16385 [QAR84768.1]; EQI56_18135 [QAR85093.1]
GH13+CBM26 (1): EQI56_01755 [QAR82097.1]
GH16 (1): EQI56_20570 [QAR85548.1]
GH18 (1): EQI56_17870 [QAR85045.1]
GH23 (3): EQI56_10270 [QAR83656.1]; EQI56_11395 [QAR83861.1]; EQI56_06175 [QAR85779.1]
GH26 (1): EQI56_03200 [QAR82354.1]
GH30 (1): EQI56_09710 [QAR83561.1]
GH32 (2): EQI56_18090 [QAR85086.1]; EQI56_20005 [QAR85445.1]
GH32+CBM66 (1): EQI56_14035 [QAR84349.1]
GH42 (2): EQI56_03805 [QAR82461.1]; EQI56_17925 [QAR85056.1]
GH43 (2): EQI56_14990 [QAR84529.1]; EQI56_20705 [QAR85569.1]
GH43+CBM6 (1): EQI56_09715 [QAR83562.1]
GH43+CBM91 (1): EQI56_09385 [QAR83503.1]
GH46 (1): EQI56_13955 [QAR84333.1]
GH51 (2): EQI56_14830 [QAR84498.1]; EQI56_14945 [QAR84520.1]
GH53 (1): EQI56_17920 [QAR85055.1]
GH65 (1): EQI56_18140 [QAR85888.1]
GH68 (1): EQI56_18085 [QAR85085.1]
GH73 (2): EQI56_16280 [QAR84750.1]; EQI56_18790 [QAR85216.1]
GH105 (2): EQI56_03765 [QAR82453.1]; EQI56_15655 [QAR85860.1]
GH126 (1): EQI56_02400 [QAR82218.1]
GH171 (1): EQI56_01055 [QAR81971.1]
GHnc (1): EQI56_04355 [QAR82566.1]
GT1 (3): EQI56_03120 [QAR82338.1]; EQI56_06550 [QAR82957.1]; EQI56_10430 [QAR83687.1]
GT2 (16): EQI56_02415 [QAR82220.1]; EQI56_04525 [QAR82600.1]; EQI56_03920 [QAR82482.1]; EQI56_06940 [QAR83033.1]; EQI56_10630 [QAR83726.1]; EQI56_07205 [QAR83084.1]; EQI56_19935 [QAR85431.1]; EQI56_18000 [QAR85069.1]; EQI56_18740 [QAR85207.1]; EQI56_19975 [QAR85439.1]; EQI56_18010 [QAR85071.1]; EQI56_18680 [QAR85195.1]; EQI56_18025 [QAR85074.1]; EQI56_18645 [QAR85189.1]; EQI56_18710 [QAR85201.1]; EQI56_18745 [QAR85208.1]
GT4 (10): EQI56_13180 [QAR84190.1]; EQI56_11930 (BshA) [QAR83958.1]; EQI56_16040 [QAR84729.1]; EQI56_16055 [QAR84732.1]; EQI56_18640 [QAR85890.1]; EQI56_18020 [QAR85073.1]; EQI56_18715 [QAR85202.1]; EQI56_18720 (fragment) [QAR85203.1]; EQI56_18665 [QAR85193.1]; EQI56_18030 [QAR85075.1]
GT5 (1): EQI56_16075 (GlgA) [QAR84736.1]
GT8 (1): EQI56_20210 [QAR85481.1]
GT26 (1): EQI56_18760 [QAR85211.1]
GT28 (3): EQI56_11630 [QAR83904.1]; EQI56_08160 (MurG) [QAR83269.1]; EQI56_07185 [QAR83080.1]
GT35 (1): EQI56_16070 [QAR84735.1]
GT51 (4): EQI56_11860 [QAR83945.1]; EQI56_05410 [QAR82745.1]; EQI56_16500 [QAR84790.1]; EQI56_19725 [QAR85393.1]
GT119 (3): EQI56_20045 [QAR85453.1]; EQI56_08155 (SpovE) [QAR83268.1]; EQI56_07970 [QAR83232.1]
GT122 (1): EQI56_18015 [QAR85072.1]
GTnc (3): EQI56_03925 [QAR82483.1]; EQI56_03915 [QAR82481.1]; EQI56_19905 [QAR85425.1]
PL1 (2): EQI56_10015 [QAR83616.1]; EQI56_04040 [QAR82505.1]
PL3 (1): EQI56_18340 [QAR85131.1]
PL9 (1): EQI56_19140 [QAR85285.1]
PL11 (2): EQI56_03795 [QAR82459.1]; EQI56_03790 [QAR82458.1]
PL26 (1): EQI56_03810 [QAR82462.1]
CE4 (5): EQI56_00940 (PdaB) [QAR81964.1]; EQI56_05170 [QAR82703.1]; EQI56_06490 [QAR82946.1]; EQI56_08925 [QAR83419.1]; EQI56_04240 (PdaA) [QAR82544.1]
CE7 (1): EQI56_01825 [QAR82110.1]
CE9 (1): EQI56_18370 (NagA) [QAR85137.1]
CE12 (3): EQI56_03800 [QAR82460.1]; EQI56_03775 [QAR82455.1]; EQI56_20595 [QAR85553.1]
CE14 (1): EQI56_11935 (Bshb1) [QAR83959.1]
CBM34+GH13 (1): EQI56_18165 [QAR85098.1]
CBM48+GH13 (1): EQI56_16090 (GlgB) [QAR84739.1]
CBM50 (9): EQI56_06685 [QAR82984.1]; EQI56_07410 [QAR83124.1]; EQI56_06825 [QAR83011.1]; EQI56_14475 [QAR84429.1]; EQI56_06890 [QAR83023.1]; EQI56_07415 [QAR83125.1]; EQI56_14620 [QAR84457.1]; EQI56_12210 [QAR84012.1]; EQI56_07565 [QAR85791.1]
CBM50+CBM50 (1): EQI56_10310 [QAR83664.1]
CBM50+CBM50+CBM50 (1): EQI56_05055 [QAR82681.1]
CBM50+CBM50+CBM50+CBM50 (1): EQI56_10425 [QAR83686.1]
CBM50+CBM50+CBM50+CBM50+CBM50 (1): EQI56_05030 [QAR82676.1]
CBM50+CBM50+GH18 (2): EQI56_00110 [QAR81824.1]; EQI56_03115 [QAR82337.1]
CBM63 (1): EQI56_10005 [QAR83614.1]
CBM68+CBM48+GH13 (1): EQI56_15565 (PulA) [QAR84640.1]